N-acetylneuraminate degradation in Astyanax mexicanus

Class: Amino-sugar metabolism. Proteins placed by automatic annotation (unreviewed entries).

Member: N-acylglucosamine 2-epimerase (EC 5.1.3.8). Genes: ENSAMXG00000012840.2 (W5L044)
  an N-acyl-D-glucosamine = an N-acyl-D-mannosamine [RHEA:19033]
